DUMP biosynthesis in Bradyrhizobium manausense

Class: Pyrimidine metabolism. Proteins placed by automatic annotation (unreviewed entries).

Sub-pathway: dUMP from dCTP (dUTP route)
Step 2 of 2: dUTP diphosphatase (EC 3.6.1.23). Genes: dut (AOQ71_24765, A0A0R3DI79)
  dUTP + H2O = dUMP + diphosphate + H(+) [RHEA:10248]
